Organism: Geobacillus genomosp. 3. Proteins placed by automatic annotation (unreviewed entries).

Sub-pathway: D-fructose 6-phosphate from N-acetylneuraminate
Step 5 of 5: glucosamine-6-phosphate deaminase (EC 3.5.99.6). Genes: nagB (M493_11715, S6A2W1)
  alpha-D-glucosamine 6-phosphate + H2O = beta-D-fructose 6-phosphate + NH4(+) [RHEA:12172]

Pathway: N-acetylneuraminate degradation (amino-sugar metabolism) in Geobacillus genomosp. 3.
